diacylglycerol biosynthesis (PUFA enrichment in oilseed)

Organism: Miscanthus sinensis
Source: MsinensisCyc enzyme list, placed on PMN pathways by enzyme name (computationally predicted pathway/genome database)

Steps:
1. a phosphatidylcholine + a 1,2-diacyl-sn-glycerol => a 1,2-diacyl-sn-glycerol + a phosphatidylcholine (EC 2.7.8; RXN-12386)
   no enzyme is linked to this step in the database
2. a phosphatidylcholine + CMP + H+ => a 1,2-diacyl-sn-glycerol + CDP-choline (EC 2.7.8.2; RXN-5781)
   enzyme: diacylglycerol cholinephosphotransferase, encoded by Misin18G189900, Misin18G085100, Misin07G017600, Misin08G014600, Misin15G090000, Misin19G121500, Misin19G179300, Misin19G082400

Genes (8): Misin18G189900, Misin18G085100, Misin07G017600, Misin08G014600, Misin15G090000, Misin19G121500, Misin19G179300, Misin19G082400

Identifier: PWY-6804
Pathway class: Fatty Acid and Lipid Biosynthesis
Linked pathways: a phosphatidylcholine -> phospholipid desaturation; a 1,2-diacyl-sn-glycerol -> diacylglycerol and triacylglycerol biosynthesis
Evidence in the reference record: experimental
References: PMID 19833868

Summary (from the reference record of this pathway):
Triacyglycerols (TAG) from vegetable oils are a major source of essential fatty acids in human diet, namely polyunsaturated fatty acids (PUFA) linoleate (18:2) and linolenate (18:3). In oilseeds, TAG is synthesized via the Kennedy pathway, where the precursor diacylglycerol (DAG) is de novo synthesized from glycerol-3-phosphate. In addition to the Kennedy pathway, there are several other paths supplying DAG for TAG biosynthesis during seed development in plants [PMID 19329563]. Since further desaturation of 18:1 to form 18:2 and 18:3 occurs mainly in phosphatidylcholine (PC, see phospholipid desaturation), together, these alternative paths in converting PC to DAG can provide enrichment of the PUFA content in TAG. 1) reverse reaction of CDP-choline:1,2-diacylglycerol cholinephosphotransferase (CPT, 2.7.8.2) Radio tracer studies using microsomes isolated from developing safflower cotyledons indicated that CPT catalyzes a reversible exchange of diacylglycerol moieties between pools of PC and DAG. The maximum activity of CPT coincides with the maximum rate of accumulation of PC and TAG. It is very plausible that the releasing of PUFA-contained DAG from PC, catalyzed by the reverse activity of CPT, may contribute to the enrichment of PUFA in TAG. 2) phosphatidylcholine:diacylglycerol cholinephosphotransferase A novel enzyme was recently isolated from Arabidopsis [PMID 19833868]. The Arabidopsis phosphatidylcholine:diacylglycerol cholinephosphotransferase, encoded by ROD1, catalyzes the transfer of phosphocholine head group from PC to DAG. The interconversion of PC and DAG catalyzed by ROD1 provides a major route through which 18:1 (in DAG) enters PC for further desaturation, and in turn the PUFAs 18:2 and 18:3 (in PC) re-enter to the DAG pool for TAG biosynthesis. Arabidopsis ROD1 mutants had a 40% reduction of 18:2 and 18:3 in the seed TAG. It was postulated that a phospholipase C (3.1.4.3) activity may also generate DAG for TAG synthesis. However no such activity has been reported in developing seeds [PMID 19329563]. Besides the paths depicted here, an acyl editing mechanism also exists that can further enrich PUFA in oilseed TAG [PMID 19329563].
